Organism: Xenopus tropicalis

Inferred computationally, by protein orthology, from the curated human pathway; names of forms and residue numbers follow that pathway's proteins.

Steps (the source gives no order):

Step 1. Addition of GlcNAc to the glycan on the A arm
Reaction: (GlcNAc)2 (Man)5 (Asn)1 + UDP-GlcNAc => (GlcNAc)3 (Man)5 (Asn)1 + UDP
Takes place in: Golgi lumen
Catalysed by: MGAT1 [endoplasmic reticulum-Golgi intermediate compartment membrane], alpha-1,3-mannosylglycoprotein 2-beta-N-acetylglucosaminyltransferase activity (EC 2.4.1.101)
Where:
  (GlcNAc)2 (Man)5 (Asn)1 = N-{alpha-Man-(1->3)-[alpha-Man-(1->3)-[alpha-Man-(1->6)]-alpha-Man-(1->6)]-beta-Man-(1->4)-beta-GlcNAc-(1->4)-beta-GlcNac}-L-Asn residue
  UDP-GlcNAc = UDP-N-acetyl-alpha-D-glucosamine(2-)
  (GlcNAc)3 (Man)5 (Asn)1 = N(4)-{beta-D-GlcNAc-(1->2)-alpha-D-Man-(1->3)-[alpha-D-Man-(1->3)-[alpha-D-Man-(1->6)]-alpha-D-Man-(1->6)]-beta-D-Man-(1->4)-beta-D-GlcNAc-(1->4)-beta-D-GlcNAc}-Asn residue
Evidence (PubMed): 1827260, 1702225
Follows, from another pathway: Progressive trimming of alpha-1,2-linked mannose residues from Man9GlcNAc2 to produce Man5GlcNAc2; Progressive trimming of alpha-1,2-linked mannose residues from Man8GlcNAc2 to produce Man5GlcNAc2; Progressive trimming of alpha-1,2-linked mannose residues from Man7GlcNAc2 to produce Man5GlcNAc2

Step 2. Alternative endo-mannosidase I route
Reaction: (Glc)3 (GlcNAc)2 (Man)9 (Asn)1 => (GlcNAc)2 (Man)8 (Asn)1 + 3 Glc
Takes place in: Golgi lumen
Catalysed by: MANEA [Golgi membrane], glycoprotein endo-alpha-1,2-mannosidase activity (EC 3.2.1.130)
Where:
  (Glc)3 (GlcNAc)2 (Man)9 (Asn)1 = N-{alpha-Glc-(1->2)-alpha-Glc-(1->3)-alpha-Glc-(1->3)-alpha-Man-(1->2)-alpha-Man-(1->2)-alpha-Man-(1->3)-[alpha-Man-(1->2)-alpha-Man-(1->3)-[alpha-Man-(1->2)-alpha-Man-(1->6)]-alpha-Man-(1->6)]-beta-Man-(1->4)-beta-GlcNAc-(1->4)-beta-GlcNAc} group
  (GlcNAc)2 (Man)8 (Asn)1 = N-{alpha-Man-(1->4)-alpha-Man-(1->4)-alpha-Man-(1->3)-[alpha-Man-(1->3)-[alpha-Man-(1->4)-alpha-Man-(1->6)]-alpha-Man-(1->6)]-beta-Man-(1->4)-beta-GlcNAc-(1->4)-beta-GlcNAc}-L-Asn residue
  Glc = D-glucopyranose
Evidence (PubMed): 3346233, 2165493, 15677381, 15760709

Participating genes (sub-pathways included) (5): man1a1, man1a2, man1c1, manea, mgat1

Pathway: N-glycan trimming and elongation in the cis-Golgi
Reactome R-XTR-964739

Parent pathway: Transport to the Golgi and subsequent modification
Contains the pathways:
- Progressive trimming of alpha-1,2-linked mannose residues from Man9/8/7GlcNAc2 to produce Man5GlcNAc2

Evidence (PubMed): 11421343